A KEGG organism pathway
Organism: Mycobacterium lacus (Prokaryotes > Bacteria > Actinomycetota > Mycobacterium)
Projected from a reference pathway through KEGG orthologs, so not all of it need apply to this organism.
Only part of this genome's gene assignments is listed here.

Reaction sequence 1
1. 5-Phospho-alpha-D-ribose 1-diphosphate <=> 1-(5-Phospho-D-ribosyl)-ATP. 1-(5-Phospho-D-ribosyl)-ATP + Diphosphate <=> ATP + 5-Phospho-alpha-D-ribose 1-diphosphate (R01071, EC 2.4.2.17). Catalysed by ATP phosphoribosyltransferase: hisG (MLAC_21090).
2. 1-(5-Phospho-D-ribosyl)-ATP => Phosphoribosyl-AMP. 1-(5-Phospho-D-ribosyl)-ATP + H2O <=> Phosphoribosyl-AMP + Diphosphate (R04035, EC 3.6.1.31). Catalysed by phosphoribosyl-ATP pyrophosphohydrolase: hisE (MLAC_21100).
3. Phosphoribosyl-AMP => 5-(5-Phospho-D-ribosylaminoformimino)-1-(5-phosphoribosyl)-imidazole-4-carboxamide. Phosphoribosyl-AMP + H2O <=> 5-(5-Phospho-D-ribosylaminoformimino)-1-(5-phosphoribosyl)-imidazole-4-carboxamide (R04037, EC 3.5.4.19). Catalysed by phosphoribosyl-AMP cyclohydrolase: hisI (MLAC_14720).
4. 5-(5-Phospho-D-ribosylaminoformimino)-1-(5-phosphoribosyl)-imidazole-4-carboxamide <=> N-(5'-Phospho-D-1'-ribulosylformimino)-5-amino-1-(5''-phospho-D-ribosyl)-4-imidazolecarboxamide (R04640, EC 5.3.1.16). Catalysed by phosphoribosyl isomerase A: priA_2 (MLAC_14700).
5. N-(5'-Phospho-D-1'-ribulosylformimino)-5-amino-1-(5''-phospho-D-ribosyl)-4-imidazolecarboxamide => D-erythro-1-(Imidazol-4-yl)glycerol 3-phosphate. N-(5'-Phospho-D-1'-ribulosylformimino)-5-amino-1-(5''-phospho-D-ribosyl)-4-imidazolecarboxamide + L-Glutamine <=> D-erythro-1-(Imidazol-4-yl)glycerol 3-phosphate + 1-(5'-Phosphoribosyl)-5-amino-4-imidazolecarboxamide + L-Glutamate (R04558, EC 4.3.2.10). Catalysed by imidazole glycerol-phosphate synthase subunit HisF: hisF (MLAC_14710); imidazole glycerol-phosphate synthase subunit HisH: hisH (MLAC_14690).
6. D-erythro-1-(Imidazol-4-yl)glycerol 3-phosphate => 3-(Imidazol-4-yl)-2-oxopropyl phosphate. D-erythro-1-(Imidazol-4-yl)glycerol 3-phosphate <=> 3-(Imidazol-4-yl)-2-oxopropyl phosphate + H2O (R03457, EC 4.2.1.19). Catalysed by imidazoleglycerol-phosphate dehydratase: hisB (MLAC_14680).
7. 3-(Imidazol-4-yl)-2-oxopropyl phosphate <=> L-Histidinol phosphate. L-Histidinol phosphate + 2-Oxoglutarate <=> 3-(Imidazol-4-yl)-2-oxopropyl phosphate + L-Glutamate (R03243, EC 2.6.1.9). Catalysed by histidinol-phosphate aminotransferase: hisC (MLAC_14670), MLAC_22450, MLAC_34150, pat (MLAC_44600).
8. L-Histidinol phosphate => L-Histidinol. L-Histidinol phosphate + H2O <=> L-Histidinol + Orthophosphate (R03013, EC 3.1.3.15). Catalysed by histidinol-phosphatase: MLAC_30770.
9. L-Histidinol => L-Histidinal. L-Histidinol + NAD+ <=> L-Histidinal + NADH + H+ (R03012, EC 1.1.1.23). Catalysed by histidinol dehydrogenase: hisD (MLAC_14660).
10. L-Histidinal => L-Histidine. L-Histidinal + H2O + NAD+ <=> L-Histidine + NADH + H+ (R01163, EC 1.1.1.23). Catalysed by histidinol dehydrogenase: hisD.

Reaction sequence 2
1. L-Glutamate + L-Cysteine => gamma-L-Glutamyl-L-cysteine. ATP + L-Glutamate + L-Cysteine <=> ADP + Orthophosphate + gamma-L-Glutamyl-L-cysteine (R00894, EC 6.3.2.2). Catalysed by glutamate---cysteine ligase: gshA (MLAC_45710).
2. New starting compound: L-Histidine => Hercynine. L-Histidine + 3 S-Adenosyl-L-methionine + H+ <=> Hercynine + 3 S-Adenosyl-L-homocysteine (R01169, EC 2.1.1.44). Catalysed by L-histidine Nalpha-methyltransferase: egtD (MLAC_45740).
3. gamma-L-Glutamyl-L-cysteine + Hercynine => gamma-L-Glutamyl-S-(hercyn-2-yl)-L-cysteine S-oxide. Hercynine + gamma-L-Glutamyl-L-cysteine + Oxygen <=> gamma-L-Glutamyl-S-(hercyn-2-yl)-L-cysteine S-oxide + H2O (R11013, EC 1.14.99.50). Catalysed by gamma-glutamyl hercynylcysteine S-oxide synthase: egtB (MLAC_45720).
4. gamma-L-Glutamyl-S-(hercyn-2-yl)-L-cysteine S-oxide => S-(Hercyn-2-yl)-L-cysteine S-oxide. gamma-L-Glutamyl-S-(hercyn-2-yl)-L-cysteine S-oxide + H2O <=> S-(Hercyn-2-yl)-L-cysteine S-oxide + L-Glutamate (R11021, EC 3.5.1.118). Catalysed by gamma-glutamyl hercynylcysteine S-oxide hydrolase: egtC (MLAC_45730).
5. S-(Hercyn-2-yl)-L-cysteine S-oxide => Ergothioneine. S-(Hercyn-2-yl)-L-cysteine S-oxide + Reduced acceptor <=> Ergothioneine + Pyruvate + Ammonia + Acceptor (R11023, EC 4.4.1.36). Catalysed by hercynylcysteine S-oxide lyase: egtE (MLAC_45750).

Further reactions
Imidazole-4-acetaldehyde => Imidazole-4-acetate. Imidazole-4-acetaldehyde + NAD+ + H2O <=> Imidazole-4-acetate + NADH + H+ (R04065, EC 1.2.1.3). Catalysed by aldehyde dehydrogenase (NAD+): aldA (MLAC_00960), MLAC_07290, MLAC_08190, MLAC_39690, MLAC_40730.
N-Methylhistamine => Methylimidazole acetaldehyde. N-Methylhistamine + H2O + Oxygen <=> Methylimidazole acetaldehyde + Ammonia + Hydrogen peroxide (R04674, EC 1.4.3.4). Catalysed by monoamine oxidase: aofH (MLAC_05610), MLAC_07180.

The pathway described above: Histidine metabolism - Mycobacterium lacus
KEGG pathway mlj00340
Class: Metabolism > Amino acid metabolism

Modules complete in this genome
Histidine biosynthesis, PRPP => histidine (M00026)
Ergothioneine biosynthesis, bacteria, histidine => ergothioneine (M01062)
